Aromatic Compounds Degradation, B Ketoadipate pathway in Thermobaculum terrenum ATCC BAA 798
Subsystem of EMBL GEMs Thermobaculum terrenum ATCC BAA 798, a genome-scale metabolic model of Thermobaculum terrenum ATCC BAA 798. It holds 5 reactions and 2 genes.
The model file names no subsystems; reactions are grouped by the subsystem or pathway that their identifiers have in BiGG, VMH, KEGG or MetaCyc, so a group may be only a fragment of its pathway.

1. Catechol 1,2-dioxygenase;, EC 1.13.11.1
   O2 + Catechol -> 2 H+ + Cis,cis-Muconate  (cytosol)

2. Muconate cycloisomerase, EC 5.5.1.1
   H+ + Cis,cis-Muconate <-> Mucolactone  (cytosol)
   Genes: WP_012875866.1

3. Mucolactone isomerase, EC 5.3.3.4
   Mucolactone <-> 5-Oxo-4,5-dihydrofuran-2-acetate  (cytosol)

4. 3-oxoadipate enol-lactone hydrolase, EC 3.1.1.24
   H2O + 5-Oxo-4,5-dihydrofuran-2-acetate -> H+ + 3-Oxoadipate  (cytosol)
   Genes: WP_012874072.1

5. 3-oxoadipate CoA-transferase, EC 2.8.3.6
   Succinyl-CoA + 3-Oxoadipate -> 3-Oxoadipyl-CoA + Succinate  (cytosol)

Genes: WP_012875866.1, WP_012874072.1